Dimethylallyl diphosphate biosynthesis in Actinidia chinensis var. chinensis

Class: Isoprenoid biosynthesis. Proteins placed by automatic annotation (unreviewed entries).

Other members. Genes: CEY00_Acc27533 (A0A2R6PKZ6), CEY00_Acc24697 (A0A2R6PWP4), CEY00_Acc25381 (A0A2R6PYR0)
